Organism: Clostridium isatidis. Proteins placed by automatic annotation (unreviewed entries).

Member: glucosamine-1-phosphate N-acetyltransferase (EC 2.3.1.157); UDP-N-acetylglucosamine diphosphorylase (EC 2.7.7.23). Genes: glmU (BEN51_00735, A0A343J970)
  alpha-D-glucosamine 1-phosphate + acetyl-CoA = N-acetyl-alpha-D-glucosamine 1-phosphate + CoA + H(+) [RHEA:13725]
  N-acetyl-alpha-D-glucosamine 1-phosphate + UTP + H(+) = UDP-N-acetyl-alpha-D-glucosamine + diphosphate [RHEA:13509]

Pathway: LPS lipid A biosynthesis (bacterial outer membrane biogenesis) in Clostridium isatidis.
